A KEGG organism pathway
Organism: Pusillimonas sp. T7-7 (Prokaryotes > Bacteria > Betaproteobacteria > Pusillimonas)
Projected from a reference pathway through KEGG orthologs, so not all of it need apply to this organism.
Only part of this genome's gene assignments is listed here.

[Reaction sequence 1 (genes listed for only part of it)]
1. GTP => 2,5-Diamino-6-(5-phospho-D-ribosylamino)pyrimidin-4(3H)-one. GTP + 4 H2O <=> Formate + 2,5-Diamino-6-(5-phospho-D-ribosylamino)pyrimidin-4(3H)-one + 2 Orthophosphate (R00425, EC 3.5.4.25). Catalysed by GTP cyclohydrolase II: PT7_1502; 3,4-dihydroxy 2-butanone 4-phosphate synthase / GTP cyclohydrolase II: PT7_3631.
2. 2,5-Diamino-6-(5-phospho-D-ribosylamino)pyrimidin-4(3H)-one => 5-Amino-6-(5'-phosphoribosylamino)uracil. 2,5-Diamino-6-(5-phospho-D-ribosylamino)pyrimidin-4(3H)-one + H2O <=> 5-Amino-6-(5'-phosphoribosylamino)uracil + Ammonia (R03459, EC 3.5.4.26). Catalysed by diaminohydroxyphosphoribosylaminopyrimidine deaminase / 5-amino-6-(5-phosphoribosylamino)uracil reductase: PT7_3543.
3. 5-Amino-6-(5'-phosphoribosylamino)uracil => 5-Amino-6-(5'-phospho-D-ribitylamino)uracil. 5-Amino-6-(5'-phospho-D-ribitylamino)uracil + NADP+ <=> 5-Amino-6-(5'-phosphoribosylamino)uracil + NADPH + H+ (R03458, EC 1.1.1.193). Catalysed by diaminohydroxyphosphoribosylaminopyrimidine deaminase / 5-amino-6-(5-phosphoribosylamino)uracil reductase: PT7_3543.
4. 5-Amino-6-(5'-phospho-D-ribitylamino)uracil => 5-Amino-6-(1-D-ribitylamino)uracil. Reaction R07280.
5. New starting compound: D-Ribulose 5-phosphate => L-3,4-Dihydroxybutan-2-one 4-phosphate. D-Ribulose 5-phosphate <=> L-3,4-Dihydroxybutan-2-one 4-phosphate + Formate (R07281, EC 4.1.99.12). Catalysed by 3,4-dihydroxy 2-butanone 4-phosphate synthase / GTP cyclohydrolase II: PT7_3631.
6. 5-Amino-6-(1-D-ribitylamino)uracil + L-3,4-Dihydroxybutan-2-one 4-phosphate => 6,7-Dimethyl-8-(D-ribityl)lumazine. 5-Amino-6-(1-D-ribitylamino)uracil + L-3,4-Dihydroxybutan-2-one 4-phosphate <=> 6,7-Dimethyl-8-(D-ribityl)lumazine + 2 H2O + Orthophosphate (R04457, EC 2.5.1.78). Catalysed by 6,7-dimethyl-8-ribityllumazine synthase: PT7_3632.
7. 6,7-Dimethyl-8-(D-ribityl)lumazine => Riboflavin. 2 6,7-Dimethyl-8-(D-ribityl)lumazine <=> Riboflavin + 5-Amino-6-(1-D-ribitylamino)uracil (R00066, EC 2.5.1.9). Catalysed by riboflavin synthase: PT7_3544.
8. Riboflavin => FMN. ATP + Riboflavin <=> ADP + FMN (R00549, EC 2.7.1.26). Catalysed by riboflavin kinase / FMN adenylyltransferase: PT7_0717.
9. FMN => FAD. ATP + FMN <=> Diphosphate + FAD (R00161, EC 2.7.7.2). Catalysed by riboflavin kinase / FMN adenylyltransferase: PT7_0717.

[Further reactions]
  Dimethylallyl phosphate + Reduced FMN => Prenylated FMNH2. Dimethylallyl phosphate + Reduced FMN <=> Prenylated FMNH2 + Orthophosphate (R11225, EC 2.5.1.129). Catalysed by flavin prenyltransferase: PT7_2448.
  Dimethylallyl diphosphate => Dimethylallyl phosphate. Dimethylallyl diphosphate + H2O <=> Dimethylallyl phosphate + Orthophosphate (R12896, EC 3.6.1.-). Catalysed by ADP-ribose diphosphatase: PT7_3082.

This pathway is Riboflavin metabolism - Pusillimonas sp. T7-7.
KEGG pathway put00740
Class: Metabolism > Metabolism of cofactors and vitamins
